PPP2R2C: predicted functional interactions
Reactome functional interaction network. Organism: Homo sapiens.

- PPP2R2C has a predicted functional interaction (classifier score) with PPP2CA (0.89), PPP2CB (0.91), PPP2R1A (0.89), PPP2R1B (0.89).